Pinene, camphor and geraniol degradation - Agrococcus sp. SGAir0287
KEGG pathway agg00907
Organism: Agrococcus sp. SGAir0287 (Prokaryotes > Bacteria > Actinomycetota > Agrococcus)
Derived from the reference map by orthology, which does not show that the pathway is active here.
Class: Metabolism > Metabolism of terpenoids and polyketides

[Reactions]
* 3-Hydroxy-3-(4-methylpent-3-en-1-yl)glutaryl-CoA => 7-Methyl-3-oxo-6-octenoyl-CoA. 3-Hydroxy-3-(4-methylpent-3-en-1-yl)glutaryl-CoA <=> 7-Methyl-3-oxo-6-octenoyl-CoA + Acetate (R08090, EC 4.1.3.4). Catalysed by hydroxymethylglutaryl-CoA lyase: C1N71_01665, C1N71_09915.
* 7-Methyl-3-oxo-6-octenoyl-CoA => 5-Methylhex-4-enoyl-CoA. 7-Methyl-3-oxo-6-octenoyl-CoA + CoA <=> 5-Methylhex-4-enoyl-CoA + Acetyl-CoA (R08091, EC 2.3.1.16). Catalysed by acetyl-CoA acyltransferase: C1N71_07865, C1N71_10775.
* (2E)-5-Methylhexa-2,4-dienoyl-CoA => 3-Hydroxy-5-methylhex-4-enoyl-CoA. (2E)-5-Methylhexa-2,4-dienoyl-CoA + H2O <=> 3-Hydroxy-5-methylhex-4-enoyl-CoA (R08093, EC 4.2.1.17). Catalysed by enoyl-CoA hydratase: C1N71_02260.
* 5-Methyl-3-oxo-4-hexenoyl-CoA => 3-Methylcrotonyl-CoA. 5-Methyl-3-oxo-4-hexenoyl-CoA + CoA <=> 3-Methylcrotonyl-CoA + Acetyl-CoA (R08095, EC 2.3.1.16). Catalysed by acetyl-CoA acyltransferase: C1N71_07865, C1N71_10775.
* cis-2-Methyl-5-isopropylhexa-2,5-dienoyl-CoA => 3-Hydroxy-2,6-dimethyl-5-methylene-heptanoyl-CoA. cis-2-Methyl-5-isopropylhexa-2,5-dienoyl-CoA + H2O <=> 3-Hydroxy-2,6-dimethyl-5-methylene-heptanoyl-CoA (R06411, EC 4.2.1.17). Catalysed by enoyl-CoA hydratase: C1N71_02260.
* trans-2-Methyl-5-isopropylhexa-2,5-dienoyl-CoA => 3-Hydroxy-2,6-dimethyl-5-methylene-heptanoyl-CoA. trans-2-Methyl-5-isopropylhexa-2,5-dienoyl-CoA + H2O <=> 3-Hydroxy-2,6-dimethyl-5-methylene-heptanoyl-CoA (R06412, EC 4.2.1.17). Catalysed by enoyl-CoA hydratase: C1N71_02260.
